Ubiquinone and other terpenoid-quinone biosynthesis - Streptomyces xiamenensis
KEGG pathway sxi00130
Organism: Streptomyces xiamenensis (Prokaryotes > Bacteria > Actinomycetota > Streptomyces)
The steps and any description are KEGG's general ones. This genome's genes are matched to them by orthology.
Class: Metabolism > Metabolism of cofactors and vitamins

[Menaquinone biosynthesis, futalosine pathway (module M00930, complete in this genome)]
(1) Chorismate => 3-[(1-Carboxyvinyl)oxy]benzoate. Chorismate <=> 3-[(1-Carboxyvinyl)oxy]benzoate + H2O (R10666, EC 4.2.1.151). Catalysed by chorismate dehydratase: SXIM_22140.
(2) 3-[(1-Carboxyvinyl)oxy]benzoate => 6-Amino-6-deoxyfutalosine. S-Adenosyl-L-methionine + 3-[(1-Carboxyvinyl)oxy]benzoate + H2O <=> 6-Amino-6-deoxyfutalosine + L-Methionine + HCO3- (R10667, EC 2.5.1.120). Catalysed by aminodeoxyfutalosine synthase: SXIM_22210.
(3) 6-Amino-6-deoxyfutalosine => Futalosine. 6-Amino-6-deoxyfutalosine + H2O <=> Futalosine + Ammonia (R10695, EC 3.5.4.40). Catalysed by aminodeoxyfutalosine deaminase: SXIM_44380.
(4) Futalosine => Dehypoxanthine futalosine. Futalosine + H2O <=> Dehypoxanthine futalosine + Hypoxanthine (R08587, EC 3.2.2.26). Catalysed by futalosine hydrolase: SXIM_32090.
(5) Dehypoxanthine futalosine => Cyclic dehypoxanthine futalosine. Dehypoxanthine futalosine + S-Adenosyl-L-methionine <=> Cyclic dehypoxanthine futalosine + 5'-Deoxyadenosine + L-Methionine (R08588, EC 1.21.98.1). Catalysed by cyclic dehypoxanthinyl futalosine synthase: SXIM_22120.
(6) Cyclic dehypoxanthine futalosine => 1,4-Dihydroxy-6-naphthoate. Cyclic dehypoxanthine futalosine <=> 1,4-Dihydroxy-6-naphthoate + Glycerone (R08589, EC 4.1.99.29). Catalysed by 5,8-dihydroxy-2-naphthoate synthase: SXIM_32080.

[Further reactions]
  4-Hydroxybenzoate + all-trans-Polyprenyl diphosphate => 4-Hydroxy-3-polyprenylbenzoate. all-trans-Polyprenyl diphosphate + 4-Hydroxybenzoate <=> 4-Hydroxy-3-polyprenylbenzoate + Diphosphate (R05000, EC 2.5.1.39). Catalysed by 4-hydroxybenzoate polyprenyltransferase: ximB (SXIM_01880), SXIM_30130.
  2-Methoxy-6-all-trans-polyprenyl-1,4-benzoquinol => 5-Methoxy-2-methyl-3-(all-trans-polyprenyl)benzene-1,4-diol. S-Adenosyl-L-methionine + 2-Methoxy-6-all-trans-polyprenyl-1,4-benzoquinol <=> S-Adenosyl-L-homocysteine + 5-Methoxy-2-methyl-3-(all-trans-polyprenyl)benzene-1,4-diol (R09737, EC 2.1.1.201). Catalysed by demethylmenaquinone methyltransferase / 2-methoxy-6-polyprenyl-1,4-benzoquinol methylase: SXIM_22090.
  1,4-Dihydroxy-2-naphthoate + all-trans-Polyprenyl diphosphate => Demethylmenaquinol. all-trans-Polyprenyl diphosphate + 1,4-Dihydroxy-2-naphthoate <=> Demethylmenaquinol + Diphosphate + CO2 (R10757, EC 2.5.1.74). Catalysed by 1,4-dihydroxy-2-naphthoate polyprenyltransferase: SXIM_38480, SXIM_51320.
  Demethylmenaquinol => Menaquinol. Demethylmenaquinol + S-Adenosyl-L-methionine <=> Menaquinol + S-Adenosyl-L-homocysteine (R09736, EC 2.1.1.163). Catalysed by demethylmenaquinone methyltransferase / 2-methoxy-6-polyprenyl-1,4-benzoquinol methylase: SXIM_22090.
  4-Hydroxy-3-polyprenylbenzoate => 2-Polyprenylphenol. 2-Polyprenylphenol + CO2 <=> 4-Hydroxy-3-polyprenylbenzoate (R04985, EC 4.1.1.98). Catalysed by 4-hydroxy-3-polyprenylbenzoate decarboxylase: SXIM_30120; flavin prenyltransferase: SXIM_22230.
  Phylloquinone => Phylloquinol. Phylloquinone + NADH + H+ <=> Phylloquinol + NAD+ (R03816, EC 1.6.5.2). Catalysed by NAD(P)H dehydrogenase (quinone): SXIM_17490; NAD(P)H dehydrogenase (quinone): SXIM_24740, SXIM_50260.
  Menaquinone => Menaquinol. Menaquinone + H+ + NADH <=> Menaquinol + NAD+ (R02964, EC 1.6.5.2). Catalysed by NAD(P)H dehydrogenase (quinone): SXIM_17490; NAD(P)H dehydrogenase (quinone): SXIM_24740, SXIM_50260.
  3-(4-Hydroxyphenyl)pyruvate => Homogentisate. 3-(4-Hydroxyphenyl)pyruvate + Oxygen <=> Homogentisate + CO2 (R02521, EC 1.13.11.27). Catalysed by 4-hydroxyphenylpyruvate dioxygenase: SXIM_38880, SXIM_51300.
  2-Polyprenyl-6-methoxy-1,4-benzoquinone + S-Adenosyl-L-methionine <=> 2-Polyprenyl-3-methyl-6-methoxy-1,4-benzoquinone + S-Adenosyl-L-homocysteine (R08774). Catalysed by demethylmenaquinone methyltransferase / 2-methoxy-6-polyprenyl-1,4-benzoquinol methylase: SXIM_22090.

[Modules complete in this genome]
  Menaquinone biosynthesis, futalosine pathway (M00930)
